Starch and sucrose metabolism - Oxalobacter formigenes
KEGG pathway ofo00500
Organism: Oxalobacter formigenes (Prokaryotes > Bacteria > Betaproteobacteria > Oxalobacter)
Derived from the reference map by orthology, which does not show that the pathway is active here.
Class: Metabolism > Carbohydrate metabolism

Glycogen biosynthesis, glucose-1P => glycogen/starch (module M00854, complete in this genome):
1) D-Glucose 1-phosphate => UDP-glucose. UTP + D-Glucose 1-phosphate <=> Diphosphate + UDP-glucose (R00289, EC 2.7.7.9). Catalysed by UTP--glucose-1-phosphate uridylyltransferase: gtaB_1 (BRW83_0890), gtaB_2 (BRW83_2073).
2) UDP-glucose => Amylose. Reaction R00292. No gene is listed for this step.
3) From the substrate of step 1: D-Glucose 1-phosphate => ADP-glucose. ATP + D-Glucose 1-phosphate <=> Diphosphate + ADP-glucose (R00948, EC 2.7.7.27). Catalysed by glucose-1-phosphate adenylyltransferase: glgC (BRW83_0684).
4) ADP-glucose => Amylose. ADP-glucose + Amylose <=> ADP + Amylose (R02421, EC 2.4.1.21). Catalysed by starch synthase: glgA (BRW83_0685).
5) Amylose <=> Starch (R02110, EC 2.4.1.18). Catalysed by 1,4-alpha-glucan branching enzyme: glgB (BRW83_0681).

Glycogen degradation, glycogen => glucose-6P (module M00855, partly present):
1) Starch => D-Glucose 1-phosphate. Starch + Orthophosphate <=> Amylose + D-Glucose 1-phosphate (R02111, EC 2.4.1.1). Catalysed by glycogen phosphorylase: malP (BRW83_0686); 4-alpha-glucanotransferase: malQ (BRW83_0232).
2) D-Glucose 1-phosphate <=> D-Glucose 6-phosphate (R08639, EC 5.4.2.2). Catalysed by phosphoglucomutase: pgm (BRW83_0683).

Further reactions:
- Starch => Maltodextrin. Starch + n H2O <=> (n+1) Maltodextrin (R11261, EC 3.2.1.68). Catalysed by isoamylase: glgX (BRW83_0682).
- D-Glucose => D-Glucose 6-phosphate. ATP + D-Glucose <=> ADP + D-Glucose 6-phosphate (R00299, EC 2.7.1.2). Catalysed by glucokinase: glk (BRW83_2043).
- D-Glucose 6-phosphate <=> D-Fructose 6-phosphate (R00771, EC 5.3.1.9). Catalysed by glucose-6-phosphate isomerase: pgi (BRW83_2141).
- alpha,alpha'-Trehalose 6-phosphate => alpha,alpha-Trehalose. alpha,alpha'-Trehalose 6-phosphate + H2O <=> alpha,alpha-Trehalose + Orthophosphate (R02778, EC 3.1.3.12). Catalysed by trehalose 6-phosphate phosphatase: otsB (BRW83_1820).
- Maltose => D-Glucose + Amylose. Amylose + n D-Glucose <=> n Maltose (R05196, EC 2.4.1.25). Catalysed by 4-alpha-glucanotransferase: malQ.

Modules complete in this genome:
- Glycogen biosynthesis, glucose-1P => glycogen/starch (M00854)
